A KEGG organism pathway
Organism: Myotis brandtii (Brandt's bat) (Eukaryotes > Animals > Mammals > Chiroptera)
Projected from a reference pathway through KEGG orthologs, so not all of it need apply to this organism.

Reaction sequence 1
1. D-Galactose <=> alpha-D-Galactose (R10619, EC 5.1.3.3). Catalysed by aldose 1-epimerase: GALM (102247053).
2. alpha-D-Galactose => alpha-D-Galactose 1-phosphate. ATP + alpha-D-Galactose <=> ADP + alpha-D-Galactose 1-phosphate (R01092, EC 2.7.1.6). Catalysed by galactokinase: GALK1 (102263089).
3. alpha-D-Galactose 1-phosphate + UDP-glucose <=> UDP-alpha-D-galactose + D-Glucose 1-phosphate. UDP-glucose + alpha-D-Galactose 1-phosphate <=> D-Glucose 1-phosphate + UDP-alpha-D-galactose (R00955, EC 2.7.7.12). Catalysed by UDPglucose--hexose-1-phosphate uridylyltransferase: GALT (102255228).
4. UDP-alpha-D-galactose <=> UDP-glucose. UDP-glucose <=> UDP-alpha-D-galactose (R00291, EC 5.1.3.2). Catalysed by UDP-glucose 4-epimerase: GALE (102255316).

Further reactions
- D-Galactose <=> Galactitol. D-Galactose + NADH + H+ <=> Galactitol + NAD+ (R01093, EC 1.1.1.21). Catalysed by aldehyde reductase: AKR1B10 (102254354), AKR1B1 (102256742).
- D-Tagatose 6-phosphate <=> D-Tagatose 1,6-bisphosphate. D-Tagatose 6-phosphate + ATP <=> D-Tagatose 1,6-bisphosphate + ADP (R03236, EC 2.7.1.11). Catalysed by 6-phosphofructokinase 1: PFKM (102253839), PFKP (102259510), PFKL (102260571).
- D-Tagatose 6-phosphate <=> D-Tagatose 1,6-bisphosphate. CTP + D-Tagatose 6-phosphate <=> CDP + D-Tagatose 1,6-bisphosphate (R03237, EC 2.7.1.11). Catalysed by 6-phosphofructokinase 1: PFKM, PFKP, PFKL.
- D-Tagatose 6-phosphate <=> D-Tagatose 1,6-bisphosphate. UTP + D-Tagatose 6-phosphate <=> UDP + D-Tagatose 1,6-bisphosphate (R03238, EC 2.7.1.11). Catalysed by 6-phosphofructokinase 1: PFKM, PFKP, PFKL.
- D-Tagatose 6-phosphate <=> D-Tagatose 1,6-bisphosphate. ITP + D-Tagatose 6-phosphate <=> IDP + D-Tagatose 1,6-bisphosphate (R03239, EC 2.7.1.11). Catalysed by 6-phosphofructokinase 1: PFKM, PFKP, PFKL.
- D-Galactose <=> Galactitol. D-Galactose + NADPH + H+ <=> Galactitol + NADP+ (R01095, EC 1.1.1.21). Catalysed by aldehyde reductase: AKR1B10, AKR1B1.
- UDP-alpha-D-galactose => Lactose. UDP-alpha-D-galactose + D-Glucose <=> UDP + Lactose (R00503, EC 2.4.1.22). Catalysed by alpha-lactalbumin: LALBA (102251448); beta-1,4-galactosyltransferase 1: B4GALT1 (102240062); beta-1,4-galactosyltransferase 2: B4GALT2 (102248727).
- Lactose => alpha-D-Glucose + D-Galactose. Lactose + H2O <=> alpha-D-Glucose + D-Galactose (R01678, EC 3.2.1.108, 3.2.1.23). Catalysed by lactase-phlorizin hydrolase: LCT (102246527); beta-galactosidase: GLB1 (102241480).
- alpha-D-Glucose <=> alpha-D-Glucose 6-phosphate. ATP + alpha-D-Glucose <=> ADP + alpha-D-Glucose 6-phosphate (R01786, EC 2.7.1.1, 2.7.1.2). Catalysed by hexokinase: HK1 (102243213), HK2 (102246049), HK3 (102259488), HKDC1 (102263651); glucokinase: GCK (102261259).
- alpha-D-Glucose 6-phosphate <=> alpha-D-Glucose. alpha-D-Glucose 6-phosphate + H2O <=> alpha-D-Glucose + Orthophosphate (R01788, EC 3.1.3.9). Catalysed by glucose-6-phosphatase: G6PC3 (102247442), G6PC2 (102248370), G6PC1 (102253613).
- alpha-D-Galactosyl-(1->3)-1D-myo-inositol <=> D-Galactose + myo-Inositol. alpha-D-Galactosyl-(1->3)-1D-myo-inositol + H2O <=> myo-Inositol + D-Galactose (R01194, EC 3.2.1.22). Catalysed by alpha-galactosidase: GLA (102248339).
- Raffinose => Sucrose. Raffinose + H2O <=> D-Galactose + Sucrose (R01103, EC 3.2.1.22). Catalysed by alpha-galactosidase: GLA.
- Sucrose => D-Glucose + D-Fructose. Sucrose + H2O <=> D-Fructose + D-Glucose (R00801, EC 3.2.1.10, 3.2.1.20, 3.2.1.48). Catalysed by sucrase-isomaltase: SI (102254382); maltase-glucoamylase: MGAM (102255004), MGAM2 (102262411); lysosomal alpha-glucosidase: GAA (102264084); neutral alpha-glucosidase C: GANC (102243120).
- Melibiose => D-Galactose + D-Glucose. Melibiose + H2O <=> D-Galactose + D-Glucose (R01101, EC 3.2.1.22). Catalysed by alpha-galactosidase: GLA.
- Stachyose => D-Galactose + Raffinose. Stachyose + H2O <=> Raffinose + D-Galactose (R03634, EC 3.2.1.22). Catalysed by alpha-galactosidase: GLA.
- D-Gal alpha 1->6D-Gal alpha 1->6D-Glucose => Melibiose + D-Galactose. D-Gal alpha 1->6D-Gal alpha 1->6D-Glucose + H2O <=> D-Galactose + Melibiose (R05549, EC 3.2.1.22). Catalysed by alpha-galactosidase: GLA.
- D-Glucose 1-phosphate <=> UDP-glucose. UTP + D-Glucose 1-phosphate <=> Diphosphate + UDP-glucose (R00289, EC 2.7.7.9). Catalysed by UTP--glucose-1-phosphate uridylyltransferase: UGP2 (102252001).
- D-Glucose 1-phosphate <=> alpha-D-Glucose 6-phosphate (R00959, EC 5.4.2.2). Catalysed by phosphoglucomutase: PGM1 (102249673); phosphoglucomutase / phosphopentomutase: PGM2 (102257982).
- 3-beta-D-Galactosyl-sn-glycerol <=> Glycerol + D-Galactose. 3-beta-D-Galactosyl-sn-glycerol + H2O <=> D-Galactose + Glycerol (R01104, EC 3.2.1.22). Catalysed by alpha-galactosidase: GLA.
- Epimelibiose <=> D-Mannose + D-Galactose. Epimelibiose + H2O <=> D-Mannose + D-Galactose (R01329, EC 3.2.1.22). Catalysed by alpha-galactosidase: GLA.
- Melibiitol <=> D-Sorbitol + D-Galactose. Melibiitol + H2O <=> D-Sorbitol + D-Galactose (R02926, EC 3.2.1.22). Catalysed by alpha-galactosidase: GLA.

This pathway is Galactose metabolism - Myotis brandtii (Brandt's bat).
KEGG pathway myb00052
Class: Metabolism > Carbohydrate metabolism

Modules complete in this genome
- Galactose degradation, Leloir pathway, galactose => alpha-D-glucose-1P (M00632)
- UDP-Gal biosynthesis, Gal => UDP-Gal (M00554)
